MapMan bin: RNA biosynthesis > RNA polymerase II-dependent transcription > transcription co-activation > MEDIATOR complex > middle module > component MED7
Species: Physcomitrium patens
Database: MapMan bin assignment (MapMan store resource 542)
Identifier: 15.3.4.4.2.2
Parent bin: RNA biosynthesis > RNA polymerase II-dependent transcription > transcription co-activation > MEDIATOR complex > middle module

Genes assigned to this bin (1):
- pp3c5_20850v3.1
